A KEGG organism pathway
Organism: Pyrococcus yayanosii (Prokaryotes > Archaea > Methanobacteriota > Pyrococcus)
Derived from the reference map by orthology, which does not show that the pathway is active here.

## Reactions
  Acetoacetyl-CoA => Acetyl-CoA. 2 Acetyl-CoA <=> CoA + Acetoacetyl-CoA (R00238, EC 2.3.1.9). Catalysed by acetyl-CoA C-acetyltransferase: PYCH_00420.
  Glutaconyl-1-CoA => Crotonoyl-CoA. Glutaconyl-1-CoA <=> Crotonoyl-CoA + CO2 (R03028, EC 1.3.8.6, 7.2.4.5). Catalysed by carboxybiotin decarboxylase: PYCH_05830; glutaconyl-CoA/methylmalonyl-CoA decarboxylase subunit gamma: PYCH_05840; glutaconyl-CoA/methylmalonyl-CoA decarboxylase subunit delta: PYCH_05850.

Name of this pathway: Benzoate degradation - Pyrococcus yayanosii
KEGG pathway pya00362
Class: Metabolism > Xenobiotics biodegradation and metabolism
